Lyases: carbon-carbon lyases (EC 4.1) in the metabolic network bigg_iCN900 of Clostridioides difficile (strain 630) (Peptoclostridium difficile)

- PNCDC 1 (PNCDC_1): CO2 + (R)-pantetheine <=> H(+) + N-[(R)-pantothenoyl]-L-cysteine [cytoplasm]. EC 4.1.1.30
- Phosphoenolpyruvate carboxylase (PPC): CO2 + phosphoenolpyruvate + H2O => H(+) + oxaloacetate + phosphate [cytoplasm]. EC 4.1.1.31
- Phosphopantothenoylcysteine decarboxylase (PPCDC): H(+) + N-[(R)-4-phosphopantothenoyl]-L-cysteine => CO2 + (R)-4'-phosphopantetheine [cytoplasm]. Genes: CD630_25870. EC 4.1.1.36
- Phosphoenolpyruvate carboxykinase (PPCK): ATP + oxaloacetate => ADP + CO2 + phosphoenolpyruvate [cytoplasm]. EC 4.1.1.49
- Threonine aldolase (THRA): L-threonine => glycine + acetaldehyde [cytoplasm]. Genes: CD630_25910. EC 4.1.2.5
- Uroporphyrinogen decarboxylase (uroporphyrinogen III) (UPPDC1): 4 CO2 + coproporphyrinogen III <=> 4 H(+) + uroporphyrinogen III [cytoplasm]. Genes: CD630_17330. EC 4.1.1.37
- C4HP (C4HP): CO2 + (4-hydroxyphenyl)acetaldehyde <=> 3-(4-hydroxyphenyl)pyruvate + H(+) [cytoplasm]. Genes: CD630_19930. EC 4.1.1.80
- Hydroxymethylglutaryl-CoA lyase (HMGL): (3S)-3-hydroxy-3-methylglutaryl-CoA => acetyl-CoA + acetoacetate [cytoplasm]. Genes: CD630_07970. EC 4.1.3.4
- Naphthoate synthase (NPHS): CoA + 1,4-dihydroxy-2-naphthoate <=> 2-succinylbenzoyl-CoA [cytoplasm]. Genes: CD630_08000. EC 4.1.3.36
- Tagatose-bisphosphate aldolase (TGBPA): D-tagatofuranose 1,6-bisphosphate + 2 H(+) => glyceraldehyde 3-phosphate + dihydroxyacetone phosphate [cytoplasm]. Genes: CD630_34480 or CD630_30740. EC 4.1.2.40
- Sedoheptulose 1,7-bisphosphate D-glyceraldehyde-3-phosphate-lyase (FBA3): D-erythrose 4-phosphate + dihydroxyacetone phosphate <=> D-sedoheptulose 1,7-bisphosphate [cytoplasm]. Genes: CD630_31350 or CD630_04030. EC 4.1.2.13
- Dihydroneopterin aldolase reversible (DHNPA2r): a 7,8-dihydroneopterin => 6-hydroxymethyl-7,8-dihydropterin + glycolaldehyde [cytoplasm]. Genes: CD630_14510. EC 4.1.2.25
- 2-dehydro-3-deoxy-phosphogluconate aldolase (EDA): 2-dehydro-3-deoxy-6-phospho-D-gluconate + 2 H(+) => glyceraldehyde 3-phosphate + pyruvate [cytoplasm]. Genes: CD630_36260. EC 4.1.2.14
- Fructose-bisphosphate aldolase (FBA): beta-D-fructose 1,6-bisphosphate + 2 H(+) <=> glyceraldehyde 3-phosphate + dihydroxyacetone phosphate [cytoplasm]. Genes: CD630_31350 or CD630_04030. EC 4.1.2.13
- Orotidine-5'-phosphate decarboxylase (OMPDC): orotidine 5'-phosphate + H(+) => UMP + CO2 [cytoplasm]. Genes: CD630_35920. EC 4.1.1.23
- N-Acetylneuraminate lyase (ACNML): N-acetyl-beta-neuraminate => N-acetyl-D-mannosamine + pyruvate [cytoplasm]. Genes: CD630_22400. EC 4.1.3.3
- L threonine phosphate decarboxylase (THRPDC): (R)-1-aminopropan-2-yl phosphate + CO2 <=> O-phospho-L-threonine [cytoplasm]. Genes: CD630_34320 or CD630_26920. EC 4.1.1.81
- Phosphoketolase (xylulose-5-phosphate utilizing) (PKETX): D-xylulose 5-phosphate + 2 H(+) + phosphate => glyceraldehyde 3-phosphate + acetyl phosphate + H2O [cytoplasm]. EC 4.1.2.9
- Deoxyribose-phosphate aldolase (DRPA): 2-deoxy-D-ribose 5-phosphate + 2 H(+) => glyceraldehyde 3-phosphate + acetaldehyde [cytoplasm]. Genes: CD630_15020. EC 4.1.2.4
- L-fuculose 1-phosphate aldolase (FCLPA): L-fuculose 1-phosphate <=> (S)-lactaldehyde + dihydroxyacetone phosphate [cytoplasm]. Genes: CD630_22770 or CD630_00450. EC 4.1.2.17
- Adenosylmethionine decarboxylase (ADMDC): S-adenosyl-L-methionine + H(+) => S-adenosyl 3-(methylsulfanyl)propylamine + CO2 [cytoplasm]. Genes: CD630_08890. EC 4.1.1.50
- Diaminopimelate decarboxylase (DAPDC): H(+) + meso-2,6-diaminopimelate => L-lysine + CO2 [cytoplasm]. Genes: CD630_18080 or CD630_20530. EC 4.1.1.20
- 3,4-Dihydroxy-2-butanone-4-phosphate synthase (DB4PS): D-ribulose 5-phosphate + H(+) => 2-hydroxy-3-oxobutyl phosphate + formate [cytoplasm]. Genes: CD630_16980. EC 4.1.99.12
- D Fructose 1 phosphate D glyceraldehyde 3 phosphate lyase (FBA2): beta-D-fructose 1-phosphate => D-glyceraldehyde + dihydroxyacetone phosphate [cytoplasm]. Genes: CD630_31350 or CD630_04030. EC 4.1.2.13
- Aspartate 4-decarboxylase (ASP4DC): L-aspartate + H(+) => L-alanine + CO2 [cytoplasm]. Genes: CD630_25150. EC 4.1.1.12, 4.4.1.1
- Acetolactate decarboxylase (ACLDC): (2S)-2-acetolactate + H(+) <=> CO2 + (R)-acetoin [cytoplasm]. EC 4.1.1.5
- 4-aminobenzoate synthase (ADCL): 4-amino-4-deoxychorismate => H(+) + pyruvate + 4-aminobenzoate [cytoplasm]. Genes: CD630_12260 or CD630_14470. EC 4.1.3.38
- ADCi (ADCi): H(+) + acetoacetate => CO2 + acetone [cytoplasm]. EC 4.1.1.4
- Arginine decarboxylase (ARGDC): H(+) + L-arginine => CO2 + agmatine [cytoplasm]. Genes: CD630_35510 or CD630_08880. EC 4.1.1.19
